Alanine biosynthesis III

Organism: Brachypodium distachyon
Source: Plant Reactome R-BDI-1119319; GO: alanine biosynthetic process (GO:0006523)

Inferred computationally, by protein orthology, from the curated rice pathway; names of forms and residue numbers follow that pathway's proteins.

Parent pathway: Amino acid biosynthesis

Steps (the source gives no order):

Step 1: Conversion of L-Cys to L-Ala
Reaction: a protein L-cysteine + L-Cys => L-Ala + a protein-S-sulfanylcysteine
Compartment: mitochondrial matrix
Enzyme or catalyst: LOC100825765, cysteine desulfurase activity (EC 2.8.1.7)
Where:
  L-Cys = L-cysteine zwitterion
  L-Ala = L-alanine zwitterion

Step 2: protein L-cysteine+ free L-cysteine->protein-S-sulfanylcysteine+L-alanine plastidic
Reaction: a protein L-cysteine + L-Cys => a protein-S-sulfanylcysteine + L-Ala
Compartment: plastid stroma
Enzyme or catalyst: LOC100829643, cysteine desulfurase activity (EC 2.8.1.7)

Genes (2): LOC100825765, LOC100829643